PpGpp biosynthesis in Shuttleworthella satelles DSM 14600

Class: Purine metabolism. Proteins placed by automatic annotation (unreviewed entries).

Sub-pathway: ppGpp from GTP
Step 1 of 2: GTP diphosphokinase (EC 2.7.6.5). Genes: GCWU000342_00462 (C4G912)
  GTP + ATP = guanosine 3'-diphosphate 5'-triphosphate + AMP [RHEA:22088]

Not placed at a step:
Other members. Genes: GCWU000342_01740 (C4GCP6), GCWU000342_02227 (C4GDQ3)
